Endosomal/Vacuolar pathway

Organism: Mus musculus
Source: Reactome R-MMU-1236977; GO: antigen processing and presentation of exogenous peptide antigen via MHC class I, TAP-independent (GO:0002480)

Inferred computationally, by protein orthology, from the curated human pathway; names of forms and residue numbers follow that pathway's proteins.

Evidence (PubMed): 15308097, 18376401

Part of: Antigen processing-Cross presentation

Steps in order:

Reaction 1: Trimming of peptides by IRAP in endocytic vesicles
Reaction: oligopeptide → oligopeptide + L-amino acid
Compartment: early endosome lumen
Catalysed by: IRAP in complex with MHC class I [early endosome membrane], aminopeptidase activity (active unit: LNPEP) (EC 3.4.11.-)
Where:
  L-amino acid = L-alpha-amino acid zwitterion
  IRAP in complex with MHC class I = complex of Class I MHC:B2M, LNPEP
  Class I MHC:B2M = complex of Class I MHC heavy chain (MHC HC), B2M(21-119)
  Class I MHC heavy chain (MHC HC) = any of Homologues of HLA class I histocompatibility antigen, Cw-7 alpha chain precursor, Homologues of HLA class I histocompatibility antigen, alpha chain F precursor, H2-M3(25-338), Homologues of class I MHC B7
  Homologues of HLA class I histocompatibility antigen, Cw-7 alpha chain precursor = any of H2-Q10(25-366), H2-Q7(25-366)
  Homologues of HLA class I histocompatibility antigen, alpha chain F precursor = any of H2-M5(22-346), H2-M11(22-346), H2-M1(22-346), H2-M9(22-346), H2-M10.1(22-346), H2-T3(22-346), H2-M3(22-346), H2-T22(22-346), H2-M2(22-346), H2-M10.6(22-346), H2-M10.3(22-346), H2-M10.5(22-346), H2-M10.4(22-346), H2-M10.2(22-346)
  Homologues of class I MHC B7 = any of H2-M5(25-362), H2-M11(25-362), H2-M1(25-362), H2-M9(25-362), H2-M10.1(25-362), H2-T3(25-362), H2-M3(25-362), H2-T22(25-362), H2-M2(25-362), H2-M10.6(25-362), H2-M10.3(25-362), H2-M10.5(25-362), H2-M10.4(25-362), H2-M10.2(25-362)
Evidence (PubMed): 19498108, 19918052
Leads to: step 2

Reaction 2: Loading of antigen peptide onto MHC class I molecule
Reaction: oligopeptide [early endosome lumen] + Class I MHC:B2M [early endosome membrane] → Antigen peptide bound class I MHC [early endosome membrane]
Where:
  Antigen peptide bound class I MHC = complex of oligopeptide, Class I MHC:B2M
Evidence (PubMed): 11247303, 18802471, 14566337, 10468607
Leads to: step 3

Reaction 3: Translocation of peptide bound MHC class I complex to cell surface
Reaction: Antigen peptide bound class I MHC [early endosome membrane] → Antigen peptide bound class I MHC [plasma membrane]
Evidence (PubMed): 18268517, 18802471

Participating genes (18): B2m, H2-M1, H2-M10.1, H2-M10.2, H2-M10.3, H2-M10.4, H2-M10.5, H2-M10.6, H2-M11, H2-M2, H2-M3, H2-M5, H2-M9, H2-Q10, H2-Q7, H2-T22, H2-T3, Lnpep